Target: Clip1
Organism: Rattus norvegicus (translated from human by orthology)
Evidence: text mining, prediction, high-throughput screens or automatic expansion of pathway diagrams; not curated as such by hand
Identifier: A0A8I5ZNR1

Text-mined or predicted regulation:
Csnk1e acts on Clip1 [NetworKIN; PMID 17570479]
Signalling regulators without a cited paper, each acts on Clip1: D4A5V8, Mapk8 [REACH, Sparser]
Atf3 (Cyclic AMP-dependent transcription factor ATF-3) induces transcription of Clip1 [ExTRI, ReMap, DoRothEA confidence D; PMID 16092758]
Esr1 induces transcription of Clip1 [ExTRI, JASPAR, PAZAR, DoRothEA confidence C; PMID 16574066]
Tp53 (Cellular tumor antigen p53) induces transcription of Clip1 [ExTRI, GEREDB; PMID 17393088]
Transcription factors without a cited paper, each regulates transcription of Clip1: A0A0G2K331, A0A0G2K7Q3, A0A8I5ZPH2, Adnp, Arid3a, Atf4, Atf7, Cebpb, Cebpd, Creb1, Crem, E2f5, Fosl1, Foxo1, Gtf2b, Hnf4g, Ikzf1, Irf9, Jun, Jund, Mafb, Meis1, Nfe2, Nfe2l2, Nfya, Nr1h2, Nr2f2, Nr2f6, Nr3c1, Pknox1, Q6MG87, Rxra, Snapc4, Tbp, Tead2, Tead4, Zfp644, Zfp658, Zfx, Znf143 [ReMap, DoRothEA confidence D]; A0A8I5ZMQ8, E2f4, Ets1, Fos, Foxa1, Gata3, Hnf4a, Spi1, Tfap2c [PAZAR, DoRothEA confidence D]; A6IUK8 [HOCOMOCO, ReMap, DoRothEA confidence C]; A6JL80 [ARACNe-GTEx, ReMap, DoRothEA confidence C]; E2f2 [RegNetwork, TRED, DoRothEA confidence D]; Mitf [ARACNe-GTEx, PAZAR, DoRothEA confidence D]